Organism: Parasphingopyxis marina. Proteins placed by automatic annotation (unreviewed entries).

Sub-pathway: glutaryl-CoA from L-lysine
Step 6 of 6: dihydrolipoyllysine-residue succinyltransferase (EC 2.3.1.61). Genes: odhB (H6P80_14295, A0A842I1X8)
  N(6)-[(R)-dihydrolipoyl]-L-lysyl-[protein] + succinyl-CoA = N(6)-[(R)-S(8)-succinyldihydrolipoyl]-L-lysyl-[protein] + CoA [RHEA:15213]

Pathway: L-lysine degradation via saccharopine pathway (amino-acid degradation) in Parasphingopyxis marina.
